G protein gated Potassium channels

Organism: Bos taurus
Source: Reactome R-BTA-1296059; GO: potassium ion transmembrane transport (GO:0071805)

Inferred computationally, by protein orthology, from the curated human pathway; names of forms and residue numbers follow that pathway's proteins.

Part of: Inwardly rectifying K+ channels
Sub-pathways:
- Activation of G protein gated Potassium channels

PMID: 20921230

Members (sub-pathways included) (29): A0A140T868, A0A3Q1MHN1, GABBR1, GABBR2, GNB1, GNB2, GNB3, GNB4, GNB5, GNG10, GNG11, GNG12, GNG13, GNG2, GNG3, GNG4, GNG5, GNG7, GNG8, GNGT1, GNGT2, KCNJ10, KCNJ12, KCNJ15, KCNJ16, KCNJ2, KCNJ3, KCNJ4, KCNJ5